Mycetohabitans rhizoxinica B47

Carbohydrate-active enzymes of this genome, by CAZy family (locus or protein name [GenBank protein]).
Taxonomy ID: 412963
Lineage: cellular organisms; Bacteria; Pseudomonadati; Pseudomonadota; Betaproteobacteria; Burkholderiales; Burkholderiaceae; Mycetohabitans
Glycoside Hydrolases (GH) in 19 proteins; GlycosylTransferases (GT) in 43 proteins; Carbohydrate Esterases (CE) in 1 proteins; Auxiliary Activitys (AA) in 1 proteins; Carbohydrate-Binding Modules (CBM) in 5 proteins

GH2 (1): IHE31_02910 [WXK35491.1]
GH3 (1): IHE31_07495 (NagZ) [WXK36347.1]
GH8 (1): IHE31_13075 (fragment) [WXK37369.1]
GH15 (1): IHE31_13215 [WXK37396.1]
GH18+CBM5 (1): IHE31_10145 [WXK36836.1]
GH23 (2): IHE31_14780 [WXK37692.1]; IHE31_12865 [WXK37332.1]
GH23+CBM50+CBM50 (1): IHE31_07640 [WXK36371.1]
GH24 (2): IHE31_08125 (fragment) [WXK36464.1]; IHE31_08155 [WXK36469.1]
GH102 (1): IHE31_05280 [WXK35933.1]
GH103 (1): IHE31_07125 (MltB) [WXK36276.1]
GH108 (2): IHE31_08600 [WXK36546.1]; IHE31_01810 [WXK35294.1]
GH176 (1): IHE31_02650 [WXK35442.1]
GHnc (3): IHE31_03545 [WXK35612.1]; IHE31_11620 [WXK37102.1]; IHE31_10360 (MltG) [WXK36875.1]
GT2 (6): IHE31_04250 [WXK35744.1]; IHE31_13005 [WXK37359.1]; IHE31_14520 (fragment) [WXK37646.1]; IHE31_09465 [WXK36708.1]; IHE31_12965 [WXK37351.1]; IHE31_02520 [WXK35416.1]
GT2+GT2 (1): IHE31_13025 [WXK37362.1]
GT2+GT4 (1): IHE31_12690 [WXK37297.1]
GT4 (12): IHE31_10970 [WXK36979.1]; IHE31_04245 [WXK35743.1]; IHE31_01035 [WXK35159.1]; IHE31_14725 [WXK37682.1]; IHE31_15090 [WXK37752.1]; IHE31_10315 [WXK36866.1]; IHE31_04120 [WXK35718.1]; IHE31_00075 [WXK34995.1]; IHE31_04265 [WXK35747.1]; IHE31_07575 [WXK36360.1]; IHE31_00685 (fragment) [WXK35097.1]; IHE31_11005 [WXK36986.1]
GT9 (5): IHE31_02020 (WaaC) [WXK35335.1]; IHE31_12950 (WaaC) [WXK37348.1]; IHE31_04240 [WXK35742.1]; IHE31_04225 [WXK35739.1]; IHE31_13370 (WaaF) [WXK37427.1]
GT19 (1): IHE31_09930 (LpxB) [WXK36798.1]
GT20 (3): IHE31_10320 (OtsA) [WXK36867.1]; IHE31_12725 (OtsA) [WXK37304.1]; IHE31_07565 (OtsA) [WXK36358.1]
GT21 (1): IHE31_02015 (HpnI) [WXK35334.1]
GT28 (1): IHE31_05420 (MurG) [WXK35956.1]
GT30 (1): IHE31_12940 (WaaA) [WXK37346.1]
GT51 (3): IHE31_10135 [WXK36834.1]; IHE31_04720 [WXK35828.1]; IHE31_10775 [WXK36943.1]
GT83 (1): IHE31_09480 [WXK36711.1]
GT104 (1): IHE31_07510 (EarP) [WXK36350.1]
GT119 (2): IHE31_05415 (FtsW) [WXK35955.1]; IHE31_15070 (RodA) [WXK37748.1]
GT121 (1): IHE31_12985 (fragment) [WXK37355.1]
GTnc (2): IHE31_00680 (fragment) [WXK35096.1]; IHE31_04235 [WXK35741.1]
CE11 (1): IHE31_05450 [WXK35962.1]
AA10 (1): IHE31_11675 [WXK37111.1]
CBM5+GH46 (1): IHE31_08865 [WXK36595.1]
CBM50 (2): IHE31_09175 [WXK36651.1]; IHE31_11655 [WXK37108.1]